Lipids in Lysobacter daejeonensis GH1 9
Subsystem of EMBL GEMs Lysobacter daejeonensis GH1 9, a genome-scale metabolic model of Lysobacter daejeonensis GH1 9. It holds 7 reactions and 5 genes.
The model file names no subsystems; reactions are grouped by the subsystem or pathway that their identifiers have in BiGG, VMH, KEGG or MetaCyc, so a group may be only a fragment of its pathway.

1. Acetyl CoA C acyltransferase  decanoyl CoA, EC 2.3.1.16
   Acetyl-CoA + Decanoyl CoA <=> 3-Oxododecanoyl-CoA + Coenzyme A  (cytosol)
   Genes: WP_036133698.1

2. Acetyl CoA C acyltransferase  dodecanoyl CoA
   Acetyl-CoA + Dodecanoyl CoA n C120CoA <=> 3-Oxotetradecanoyl-CoA + Coenzyme A  (cytosol)
   Genes: WP_036133698.1

3. Acyl CoA dehydrogenase  2 methylbutnoyl CoA, EC 1.3.99.2
   O2 + 2 2-Methylbutanoyl-CoA => 2 H2O + 2 Trans-2-Methylbut-2-enoyl-CoA  (cytosol)
   Genes: WP_036136168.1

4. Acyl CoA dehydrogenase  decanoyl CoA, EC 1.1.1, 1.3.99.3
   Nicotinamide adenine dinucleotide + Decanoyl CoA <=> Trans-Dec-2-enoyl-CoA + H+ + Nicotinamide adenine dinucleotide - reduced  (cytosol)
   Genes: WP_036136168.1

5. Acyl CoA dehydrogenase  dodecanoyl CoA
   Nicotinamide adenine dinucleotide + Dodecanoyl CoA n C120CoA <=> H+ + Nicotinamide adenine dinucleotide - reduced + Trans Dodec 2 enoyl CoA  (cytosol)
   Genes: WP_036136168.1

6. 3 hydroxyacyl CoA dehydrogenase
   Nicotinamide adenine dinucleotide + 3-Hydroxy-2-methylpropanoate => H+ + Nicotinamide adenine dinucleotide - reduced + S Methylmalonate semialdehyde  (cytosol)
   Genes: WP_036133695.1

7. B-ketoacyl synthetase (n-C14:0), EC 2.3.1.41
   Acetyl-CoA + 17 H+ + 6 Malonyl-CoA + 12 Nicotinamide adenine dinucleotide phosphate - reduced => 6 CO2 + 7 Coenzyme A + 5 H2O + 12 Nicotinamide adenine dinucleotide phosphate + Tetradecanoate (n-C14:0)  (cytosol)
   Genes: WP_036137548.1 and WP_036139834.1